Glutathione metabolism in Jiangella ureilytica

Class: Sulfur metabolism. Proteins placed by automatic annotation (unreviewed entries).

Member: gamma-glutamyltransferase (EC 2.3.2.2); glutathione gamma-glutamate hydrolase (EC 3.4.19.13). Genes: ggt (E1212_00730, A0A4V2XYG3)
  an N-terminal (5-L-glutamyl)-[peptide] + an alpha-amino acid = 5-L-glutamyl amino acid + an N-terminal L-alpha-aminoacyl-[peptide] [RHEA:23904]
  an S-substituted glutathione + H2O = an S-substituted L-cysteinylglycine + L-glutamate [RHEA:59468]
  glutathione + H2O = L-cysteinylglycine + L-glutamate [RHEA:28807]
